# Streptococcus pyogenes emm58

Carbohydrate-active enzymes of this genome, by CAZy family (locus or protein name [GenBank protein]).
Taxonomy ID: 1314
Lineage: cellular organisms; Bacteria; Bacillati; Bacillota; Bacilli; Lactobacillales; Streptococcaceae; Streptococcus
Glycoside Hydrolases (GH) in 27 proteins; GlycosylTransferases (GT) in 15 proteins; Polysaccharide Lyases (PL) in 5 proteins; Carbohydrate Esterases (CE) in 2 proteins; Carbohydrate-Binding Modules (CBM) in 5 proteins

GH1
  ETT56_03920 [QCK54094.1]
  ETT56_02835 [QCK53885.1]
  ETT56_08385 (LacG) [QCK54924.1]
  ETT56_07195 [QCK54707.1]
GH2
  ETT56_02875 [QCK53893.1]
GH13
  ETT56_08655 [QCK54976.1]
  ETT56_09140 (TreC) [QCK55066.1]
GH13+CBM20
  ETT56_04015 [QCK54113.1]
GH18
  ETT56_01865 [QCK53720.1]
GH23
  ETT56_04685 [QCK54240.1]
GH25
  ETT56_07095 [QCK54687.1]
GH32
  ETT56_01855 [QCK53718.1]
GH38
  ETT56_02815 [QCK53881.1]
GH73
  ETT56_06610 [QCK54593.1]
  ETT56_05300 [QCK54351.1]
  ETT56_05970 [QCK54475.1]
  ETT56_02045 [QCK53755.1]
  ETT56_05975 [QCK54476.1]
GH77
  ETT56_04060 (MalQ) [QCK54122.1]
GH84
  ETT56_02830 [QCK53884.1]
GH88
  ETT56_06990 [QCK54667.1]
GH125
  ETT56_02820 [QCK53882.1]
GH170
  ETT56_03925 [QCK54095.1]
GHnc
  ETT56_09535 [QCK55141.1]
  ETT56_03510 [QCK54016.1]
GT2
  ETT56_09575 [QCK55149.1]
  ETT56_06245 [QCK54528.1]
  ETT56_06275 [QCK54533.1]
  ETT56_06260 [QCK54531.1]
  ETT56_07525 [QCK54769.1]
GT4
  ETT56_07500 [QCK54764.1]
  ETT56_06280 [QCK54534.1]
  ETT56_07495 [QCK54763.1]
GT28
  ETT56_03130 [QCK53941.1]
GT35
  ETT56_04065 (GlgP) [QCK54123.1]
GT51
  ETT56_02560 [QCK53846.1]
  ETT56_08995 [QCK55040.1]
  ETT56_00640 [QCK53498.1]
GT81
  ETT56_07390 [QCK54743.1]
GT119
  ETT56_07065 [QCK54682.1]
PL8
  ETT56_05175 [QCK54328.1]
PL12
  ETT56_07010 [QCK54671.1]
PL16
  ETT56_03480 [QCK54010.1]
  ETT56_06640 [QCK54599.1]
  ETT56_05330 [QCK54357.1]
CE4
  ETT56_03760 [QCK54064.1]
CE9
  ETT56_02390 (NagA) [QCK53813.1]
CBM34+GH13
  ETT56_04010 [QCK54112.1]
CBM41+CBM41+CBM48+GH13
  ETT56_08645 [QCK54974.1]
CBM50
  ETT56_07700 [QCK54797.1]